One subsystem of 2585119.3 (emmamglass/ProbioticsAndWomensHealth), a genome-scale metabolic model of Alistipes dispar: 14 reactions and 15 genes.
The model file names no subsystems; reactions are grouped by the subsystem or pathway that their identifiers have in BiGG, VMH, KEGG or MetaCyc, so a group may be only a fragment of its pathway.
The model names genes by KEGG entries, such as ada:A5CPEGH6_18420. These are probably homologs, not this organism's own genes.

- Phosphoenolpyruvate + D-Arabinose5-phosphate + H2O → 3-Deoxy-D-manno-octulosonate8-phosphate + Phosphate in the cytosol. 2-Dehydro-3-deoxy-D-octonate-8-phosphate (EC 2.5.1.55, 4.1.2.16), encoded by ada:A5CPEGH6_18420.
- H2O + 3-Deoxy-D-manno-octulosonate8-phosphate → Phosphate + KDO in the cytosol. 3-Deoxy-Manno-Octulosonate-8-Phosphatase (EC 3.1.3.45), encoded by ada:A5CPEGH6_11240.
- KDO + CTP → CMP-KDO + PPi + H+ in the cytosol. CTP:3-deoxy-D-manno-octulosonate cytidylyltransferase (EC 2.7.7.38), encoded by lyj:FKV23_08795 or ada:A5CPEGH6_18410.
- CMP-KDO + KDO-lipid IV(A) ⇌ kdo2-lipid iva + CMP + H+ in the cytosol. Cmp-3-Deoxy-D-Manno-Oct-2-Ulosonate:(Kdo)-Lipid Iva 3-Deoxy-D-Manno-Oct-2-Ulosonate Transferase (EC 2.4.99.13), encoded by ada:A5CPEGH6_05930.
- kdo2-lipid iva + Dodecanoyl-ACP ⇌ Lauroyl-KDO2-lipid IV(A) + ACP in the cytosol. LAUROYLACYLTRAN-RXN (EC 2.3.1.-, 2.3.1.241), encoded by ada:A5CPEGH6_02860.
- kdo2-lipid a + ACP ⇌ Lauroyl-KDO2-lipid IV(A) + Myristoyl-ACP in the cytosol. Endotoxin Synthesis (myristoyl transferase) (EC 2.3.1.-), encoded by btrh:F543_17070.
- UDP-N-acetylglucosamine + H+ + HMA ⇌ UDP-3-O-(beta-hydroxymyristoyl)-N-acetylglucosamine + ACP in the cytosol. (R)-3-Hydroxytetradecanoly-[Acyl-Carrier-Protein]:Udp-N-Acetyl-Glucosamine 3-O-(3-Hydroxytetradecanoyl)Transferase (EC 2.3.1.129), encoded by ada:A5CPEGH6_04710.
- UDP-3-O-(beta-hydroxymyristoyl)-N-acetylglucosamine + H2O ⇌ Acetate + UDP-3-O-(beta-hydroxymyristoyl)-D-glucosamine in the cytosol. LpxC deacetylase (EC 3.5.1.108), encoded by ada:A5CPEGH6_04700.
- UDP-2,3-bis(3-hydroxytetradecanoyl)glucosamine + ACP ⇌ UDP-3-O-(beta-hydroxymyristoyl)-D-glucosamine + HMA in the cytosol. (3R)-3-Hydroxymyristoyl-[Acyl-Carrier Protein]:Udp-3-O-[(3R)-3-Hydroxymyristoyl]-Alpha-D-Glucosamine N-Acetyltransferase (EC 2.3.1.191), encoded by ada:A5CPEGH6_07330.
- CMP-KDO + Lipid IV(A) ⇌ KDO-lipid IV(A) + CMP + H+ in the cytosol. Cmp-3-Deoxy-D-Manno-Oct-2-Ulosonate:Lipid Iva 3-Deoxy-D-Manno-Oct-2-Ulosonate Transferase (EC 2.4.99.12), encoded by ada:A5CPEGH6_05930.
- KDO-lipid IV(A) + ATP ⇌ 4-O-Phospho-alpha-Kdo-(2->6)-lipid IVA + ADP + H+ in the cytosol. Atp:(Kdo)-Lipid Iva 3-Deoxy-Alpha-D-Manno-Oct-2-Ulopyranose 4-Phosphotransferase (EC 2.7.1.166), encoded by pace:A6070_05095.
- H2O + UDP-2,3-bis(3-hydroxytetradecanoyl)glucosamine → 2 H+ + UMP + Lipid X in the cytosol. Udp-2,3-Diacylglucosamine Pyrophosphatase (EC 3.6.1.54), encoded by ada:A5CPEGH6_16710.
- UDP-2,3-bis(3-hydroxytetradecanoyl)glucosamine + Lipid X ⇌ Lipid A disaccharide + UDP in the cytosol. Udp-2,3-Bis(3-Hydroxytetradecanoyl)Glucosamine:2,3-Bis-(3-Hydroxytetradecanoyl)-Alpha-D-Glucosaminyl-1-Phosphate 2,3-Bis(3-Hydroxytetradecanoyl)-Glucosaminyltransferase (EC 2.4.1.182), encoded by ada:A5CPEGH6_13750 or bacc:BRDCF_p905.
- ATP + Lipid A disaccharide ⇌ Lipid IV(A) + ADP + H+ in the cytosol. Lipid-A 4'-Kinase (EC 2.7.1.130), encoded by ada:A5CPEGH6_18680.

Subsystem: Lipopolysaccharide biosynthesis